23S rRNA modification in Mesoterricola silvestris W79

Genome GCF_030295405.1 (Acidobacteriota); 7 of 12 orthologous groups present.

- RlmF, 23S rRNA A1618 N6-methylase RlmF (COG3129; EC 2.1.1.181): R2J76_RS16825 (WP_316412801.1, 307 aa)
- RlmH, 23S rRNA pseudoU1915 N3-methylase RlmH (COG1576; EC 2.1.1.177): R2J76_RS18120 (WP_316413059.1, 152 aa)
- RlmK, 23S rRNA G2069 N7-methylase RlmK or C1962 C5-methylase RlmI (COG1092; EC 2.1.1.264): R2J76_RS14400 (WP_316412330.1, 392 aa)
- RlmN, 23S rRNA A2503 and tRNA A37 adenine C2-methylase RlmN (COG0820; EC 2.1.1.192): R2J76_RS00245 (WP_316413771.1, 354 aa), R2J76_RS19305 (WP_316413292.1, 367 aa)
- RlhA, 23S rRNA C2501 and tRNA U34 5'-hydroxylation protein RlhA/YrrN/YrrO (COG0826): R2J76_RS06795 (WP_316415063.1, 610 aa)
- RluA, 23S rRNA- or tRNA-specific pseudouridine synthase RluA (COG0564; EC 5.4.99.28;EC 5.4.99.29): R2J76_RS01070 (WP_316413931.1, 421 aa), R2J76_RS04035 (WP_316414507.1, 299 aa), R2J76_RS13035 (WP_316412042.1, 281 aa), R2J76_RS16000 (WP_316412638.1, 334 aa)
- YhaM, 23S rRNA maturation 3'-5' exoribonuclease YhaM (COG3481): R2J76_RS00650 (WP_316413848.1, 324 aa)
Not found in this genome: RlmE (COG0293), RlmJ (COG2961), RlmL (COG0116), RlmM (COG2933), MrnC (COG1939)
